UMP biosynthesis via de novo pathway in Hypholoma sublateritium FD-334 SS-4

Class: Pyrimidine metabolism. Proteins placed by automatic annotation (unreviewed entries).

Sub-pathway: (S)-dihydroorotate from bicarbonate
Step 2 of 3: aspartate carbamoyltransferase (EC 2.1.3.2); carbamoyl-phosphate synthase (glutamine-hydrolyzing) (EC 6.3.5.5); dihydroorotase (EC 3.5.2.3); carbamoyl-phosphate synthase (ammonia) (EC 6.3.4.16); glutaminase (EC 3.5.1.2). Genes: HYPSUDRAFT_48599 (A0A0D2P416)
  carbamoyl phosphate + L-aspartate = N-carbamoyl-L-aspartate + phosphate + H(+) [RHEA:20013]
  hydrogencarbonate + L-glutamine + 2 ATP + H2O = carbamoyl phosphate + L-glutamate + 2 ADP + phosphate + 2 H(+) [RHEA:18633]
  (S)-dihydroorotate + H2O = N-carbamoyl-L-aspartate + H(+) [RHEA:24296]
  hydrogencarbonate + NH4(+) + 2 ATP = carbamoyl phosphate + 2 ADP + phosphate + 2 H(+) [RHEA:18029]
  L-glutamine + H2O = L-glutamate + NH4(+) [RHEA:15889]

Sub-pathway: orotate from (S)-dihydroorotate (quinone route)
Step 1 of 1: dihydroorotate dehydrogenase (quinone) (EC 1.3.5.2). Genes: HYPSUDRAFT_39792 (A0A0D2L8S1)
  (S)-dihydroorotate + a quinone = orotate + a quinol [RHEA:30187]

Not placed at a step:
Other members. Genes: HYPSUDRAFT_32281 (A0A0D2N1E4), HYPSUDRAFT_38588 (A0A0D2P784), HYPSUDRAFT_35942 (A0A0D2PE11), HYPSUDRAFT_61367 (A0A0D2PF03)
